# Predicted complex AKAP6-PCP2-SPANXN3
Organism: Homo sapiens
Complex Portal accession: CPX-11316

Components:
1. AKAP6 (A-kinase anchor protein 6, UniProt Q13023)
2. SPANXN3 (Sperm protein associated with the nucleus on the X chromosome N3, UniProt Q5MJ09)
3. PCP2 (Purkinje cell protein 2 homolog, UniProt Q8IVA1)

hu.MAP: huMAP3_02565.1
Evidence: machine learning method evidence used in automatic assertion (ECO:0008004)